Pathway: Inositol phosphate metabolism - Serratia rhizosphaerae
KEGG pathway srhz00562
Organism: Serratia rhizosphaerae (Prokaryotes > Bacteria > Enterobacteria > Serratia)
The steps and any description are KEGG's general ones. This genome's genes are matched to them by orthology.
Class: Metabolism > Carbohydrate metabolism

## Reactions
- 1D-myo-Inositol 3-phosphate => myo-Inositol. 1D-myo-Inositol 3-phosphate + H2O <=> myo-Inositol + Orthophosphate (R01187, EC 3.1.3.25). Catalysed by myo-inositol-1(or 4)-monophosphatase: FO014_10000, suhB (FO014_16340).
- 1-Phosphatidyl-D-myo-inositol => Inositol 1-phosphate. 1-Phosphatidyl-D-myo-inositol + H2O <=> Inositol 1-phosphate + 1,2-Diacyl-sn-glycerol (R03332, EC 3.1.4.3). Catalysed by phospholipase C: FO014_13205.
- Inositol 1-phosphate => myo-Inositol. Inositol 1-phosphate + H2O <=> myo-Inositol + Orthophosphate (R01185, EC 3.1.3.25). Catalysed by myo-inositol-1(or 4)-monophosphatase: FO014_10000, suhB.
- myo-Inositol <=> 2,4,6/3,5-Pentahydroxycyclohexanone. myo-Inositol + NAD+ <=> 2,4,6/3,5-Pentahydroxycyclohexanone + NADH + H+ (R01183, EC 1.1.1.18). Catalysed by myo-inositol 2-dehydrogenase / D-chiro-inositol 1-dehydrogenase: FO014_11145, FO014_21640.
- 2,4,6/3,5-Pentahydroxycyclohexanone <=> 3D-3,5/4-Trihydroxycyclohexane-1,2-dione. 2,4,6/3,5-Pentahydroxycyclohexanone <=> 3D-3,5/4-Trihydroxycyclohexane-1,2-dione + H2O (R02782, EC 4.2.1.44). Catalysed by inosose dehydratase: iolE (FO014_11155), FO014_21755.
- 3D-3,5/4-Trihydroxycyclohexane-1,2-dione => 5-Deoxy-D-glucuronate. 3D-3,5/4-Trihydroxycyclohexane-1,2-dione + H2O <=> 5-Deoxy-D-glucuronate (R08603, EC 3.7.1.22). Catalysed by 3D-(3,5/4)-trihydroxycyclohexane-1,2-dione acylhydrolase (decyclizing): iolD (FO014_11140).
- 5-Deoxy-D-glucuronate <=> 2-Deoxy-5-keto-D-gluconic acid (R08503, EC 5.3.1.30). Catalysed by 5-deoxy-glucuronate isomerase: iolB (FO014_11125).
- 2-Deoxy-5-keto-D-gluconic acid => 2-Deoxy-5-keto-D-gluconic acid 6-phosphate. 2-Deoxy-5-keto-D-gluconic acid + ATP <=> 2-Deoxy-5-keto-D-gluconic acid 6-phosphate + ADP (R05661, EC 2.7.1.92). Catalysed by 5-dehydro-2-deoxygluconokinase: iolC (FO014_11135).
- 3-Oxopropanoate => Acetyl-CoA. 3-Oxopropanoate + CoA + NAD+ <=> Acetyl-CoA + CO2 + NADH + H+ (R00705, EC 1.2.1.18, 1.2.1.27). Catalysed by malonate-semialdehyde dehydrogenase (acetylating) / methylmalonate-semialdehyde dehydrogenase: FO014_11120.
- 3-Oxopropanoate => Acetyl-CoA. 3-Oxopropanoate + CoA + NADP+ <=> Acetyl-CoA + CO2 + NADPH + H+ (R00706, EC 1.2.1.18). Catalysed by malonate-semialdehyde dehydrogenase (acetylating) / methylmalonate-semialdehyde dehydrogenase: FO014_11120.
- Glycerone phosphate => D-Glyceraldehyde 3-phosphate. D-Glyceraldehyde 3-phosphate <=> Glycerone phosphate (R01015, EC 5.3.1.1). Catalysed by triosephosphate isomerase (TIM): tpiA (FO014_10670).
- myo-Inositol 4-phosphate => myo-Inositol. myo-Inositol 4-phosphate + H2O <=> myo-Inositol + Orthophosphate (R01186, EC 3.1.3.25). Catalysed by myo-inositol-1(or 4)-monophosphatase: FO014_10000, suhB.
- Phytic acid => Inositol 1,2,3,5,6-pentakisphosphate. Phytic acid + H2O <=> Inositol 1,2,3,5,6-pentakisphosphate + Orthophosphate (R03372, EC 3.1.3.26). Catalysed by 4-phytase / acid phosphatase: FO014_10010.
- 1D-chiro-Inositol <=> 1-Keto-D-chiro-inositol. 1D-chiro-Inositol + NAD+ <=> 1-Keto-D-chiro-inositol + NADH + H+ (R09951, EC 1.1.1.369). Catalysed by myo-inositol 2-dehydrogenase / D-chiro-inositol 1-dehydrogenase: FO014_11145, FO014_21640.
- 1-Keto-D-chiro-inositol <=> 2,4,6/3,5-Pentahydroxycyclohexanone (R09952, EC 5.3.99.11). Catalysed by 2-keto-myo-inositol isomerase: FO014_11110.
